Pathway: Histidine metabolism - Rossellomorea marisflavi
KEGG pathway rmf00340
Organism: Rossellomorea marisflavi (Prokaryotes > Bacteria > Bacilli > Rossellomorea)
Projected from a reference pathway through KEGG orthologs, so not all of it need apply to this organism.
Class: Metabolism > Amino acid metabolism

## Histidine biosynthesis, PRPP => histidine (module M00026, complete in this genome)
1. 5-Phospho-alpha-D-ribose 1-diphosphate <=> 1-(5-Phospho-D-ribosyl)-ATP. 1-(5-Phospho-D-ribosyl)-ATP + Diphosphate <=> ATP + 5-Phospho-alpha-D-ribose 1-diphosphate (R01071, EC 2.4.2.17). Catalysed by ATP phosphoribosyltransferase: D5E69_18880; ATP phosphoribosyltransferase regulatory subunit: D5E69_18885.
2. 1-(5-Phospho-D-ribosyl)-ATP => Phosphoribosyl-AMP. 1-(5-Phospho-D-ribosyl)-ATP + H2O <=> Phosphoribosyl-AMP + Diphosphate (R04035, EC 3.6.1.31). Catalysed by phosphoribosyl-AMP cyclohydrolase / phosphoribosyl-ATP pyrophosphohydrolase: D5E69_18850.
3. Phosphoribosyl-AMP => 5-(5-Phospho-D-ribosylaminoformimino)-1-(5-phosphoribosyl)-imidazole-4-carboxamide. Phosphoribosyl-AMP + H2O <=> 5-(5-Phospho-D-ribosylaminoformimino)-1-(5-phosphoribosyl)-imidazole-4-carboxamide (R04037, EC 3.5.4.19). Catalysed by phosphoribosyl-AMP cyclohydrolase / phosphoribosyl-ATP pyrophosphohydrolase: D5E69_18850.
4. 5-(5-Phospho-D-ribosylaminoformimino)-1-(5-phosphoribosyl)-imidazole-4-carboxamide <=> N-(5'-Phospho-D-1'-ribulosylformimino)-5-amino-1-(5''-phospho-D-ribosyl)-4-imidazolecarboxamide (R04640, EC 5.3.1.16). Catalysed by phosphoribosylformimino-5-aminoimidazole carboxamide ribotide isomerase: hisA (D5E69_18860).
5. N-(5'-Phospho-D-1'-ribulosylformimino)-5-amino-1-(5''-phospho-D-ribosyl)-4-imidazolecarboxamide => D-erythro-1-(Imidazol-4-yl)glycerol 3-phosphate. N-(5'-Phospho-D-1'-ribulosylformimino)-5-amino-1-(5''-phospho-D-ribosyl)-4-imidazolecarboxamide + L-Glutamine <=> D-erythro-1-(Imidazol-4-yl)glycerol 3-phosphate + 1-(5'-Phosphoribosyl)-5-amino-4-imidazolecarboxamide + L-Glutamate (R04558, EC 4.3.2.10). Catalysed by imidazole glycerol-phosphate synthase subunit HisF: hisF (D5E69_18855); imidazole glycerol-phosphate synthase subunit HisH: hisH (D5E69_18865).
6. D-erythro-1-(Imidazol-4-yl)glycerol 3-phosphate => 3-(Imidazol-4-yl)-2-oxopropyl phosphate. D-erythro-1-(Imidazol-4-yl)glycerol 3-phosphate <=> 3-(Imidazol-4-yl)-2-oxopropyl phosphate + H2O (R03457, EC 4.2.1.19). Catalysed by imidazoleglycerol-phosphate dehydratase: hisB (D5E69_18870).
7. 3-(Imidazol-4-yl)-2-oxopropyl phosphate <=> L-Histidinol phosphate. L-Histidinol phosphate + 2-Oxoglutarate <=> 3-(Imidazol-4-yl)-2-oxopropyl phosphate + L-Glutamate (R03243, EC 2.6.1.9). Catalysed by histidinol-phosphate aminotransferase: D5E69_02615, D5E69_13475.
8. L-Histidinol phosphate => L-Histidinol. L-Histidinol phosphate + H2O <=> L-Histidinol + Orthophosphate (R03013, EC 3.1.3.15). Catalysed by histidinol-phosphatase (PHP family): hisJ (D5E69_16475).
9. L-Histidinol => L-Histidinal. L-Histidinol + NAD+ <=> L-Histidinal + NADH + H+ (R03012, EC 1.1.1.23). Catalysed by histidinol dehydrogenase: hisD (D5E69_18875).
10. L-Histidinal => L-Histidine. L-Histidinal + H2O + NAD+ <=> L-Histidine + NADH + H+ (R01163, EC 1.1.1.23). Catalysed by histidinol dehydrogenase: hisD.

## Histidine degradation, histidine => N-formiminoglutamate => glutamate (module M00045, complete in this genome)
1. L-Histidine => Urocanate. L-Histidine <=> Urocanate + Ammonia (R01168, EC 4.3.1.3). Catalysed by histidine ammonia-lyase: hutH (D5E69_20615).
2. Urocanate => 4-Imidazolone-5-propanoate. 4-Imidazolone-5-propanoate <=> Urocanate + H2O (R02914, EC 4.2.1.49). Catalysed by urocanate hydratase: hutU (D5E69_20610).
3. 4-Imidazolone-5-propanoate => N-Formimino-L-glutamate. 4-Imidazolone-5-propanoate + H2O <=> N-Formimino-L-glutamate (R02288, EC 3.5.2.7). Catalysed by imidazolonepropionase: D5E69_20605.
4. N-Formimino-L-glutamate => N-Formyl-L-glutamate. Reaction R02286. No gene is listed for this step.
5. N-Formyl-L-glutamate => L-Glutamate. Reaction R00525. No gene is listed for this step.
* Alternative to steps 4-5: N-Formimino-L-glutamate => L-Glutamate. N-Formimino-L-glutamate + H2O <=> L-Glutamate + Formamide (R02285, EC 3.5.3.8). Catalysed by formiminoglutamase: hutG (D5E69_20600).

## Further reactions
* Imidazole-4-acetaldehyde => Imidazole-4-acetate. Imidazole-4-acetaldehyde + NAD+ + H2O <=> Imidazole-4-acetate + NADH + H+ (R04065, EC 1.2.1.3). Catalysed by aldehyde dehydrogenase (NAD+): D5E69_02520, D5E69_05900, D5E69_17365.
* N-Methylhistamine => Methylimidazole acetaldehyde. N-Methylhistamine + H2O + Oxygen <=> Methylimidazole acetaldehyde + Ammonia + Hydrogen peroxide (R04674, EC 1.4.3.4). Catalysed by monoamine oxidase: D5E69_11115.

## Compounds on the reference map, across all species
L-Glutamate; 2-Oxoglutarate; L-Aspartate; 5-Phospho-alpha-D-ribose 1-diphosphate; L-Histidine; Carnosine; Histamine; N-Formimino-L-glutamate; Urocanate; L-Histidinol; N-Formyl-L-aspartate; N-Formyl-L-glutamate; L-Histidinol phosphate; N(pi)-Methyl-L-histidine; beta-Alanyl-N(pi)-methyl-L-histidine; 3-(Imidazol-4-yl)-2-oxopropyl phosphate; L-Histidinal; 1-(5-Phospho-D-ribosyl)-ATP; Phosphoribosyl-AMP; Imidazole-4-acetate; Imidazol-5-yl-pyruvate; N-Formimino-L-aspartate; 4-Imidazolone-5-propanoate; 1-(5-Phosphoribosyl)imidazole-4-acetate; D-erythro-1-(Imidazol-4-yl)glycerol 3-phosphate; 1-(5'-Phosphoribosyl)-5-amino-4-imidazolecarboxamide; 5-(5-Phospho-D-ribosylaminoformimino)-1-(5-phosphoribosyl)-imidazole-4-carboxamide; N-(5'-Phospho-D-1'-ribulosylformimino)-5-amino-1-(5''-phospho-D-ribosyl)-4-imidazolecarboxamide; N-Methylhistamine; Imidazole-4-acetaldehyde; (1-Ribosylimidazole)-4-acetate; 4-Imidazolone-5-acetate; 4-(beta-Acetylaminoethyl)imidazole; Hydantoin-5-propionate; Imidazole lactate; Ergothioneine; Thiourocanic acid; 4-Oxoglutaramate; Hercynine; Methylimidazole acetaldehyde; Methylimidazoleacetic acid; N-Carbamyl-L-glutamate; Isoglutamine; Formylisoglutamine; Dihydrourocanate; S-(Hercyn-2-yl)-L-cysteine S-oxide; gamma-L-Glutamyl-S-(hercyn-2-yl)-L-cysteine S-oxide

## Modules complete in this genome
* Histidine biosynthesis, PRPP => histidine (M00026)
* Histidine degradation, histidine => N-formiminoglutamate => glutamate (M00045)

## Related pathways
* Pentose phosphate pathway; Purine metabolism; Alanine, aspartate and glutamate metabolism
